A KEGG organism pathway
Organism: Equus przewalskii (Przewalski's horse) (Eukaryotes > Animals > Mammals > Perissodactyla)
Genes are placed on KEGG's reference pathway by orthology. The organism may not use every step.

Reaction sequence 1:
(1) 3-Phospho-D-glycerate <=> 3-Phosphonooxypyruvate. 3-Phospho-D-glycerate + NAD+ <=> 3-Phosphonooxypyruvate + NADH + H+ (R01513, EC 1.1.1.95). Catalysed by D-3-phosphoglycerate dehydrogenase / 2-oxoglutarate reductase: PHGDH (103548378).
(2) 3-Phosphonooxypyruvate <=> O-Phospho-L-serine. O-Phospho-L-serine + 2-Oxoglutarate <=> 3-Phosphonooxypyruvate + L-Glutamate (R04173, EC 2.6.1.52). Catalysed by phosphoserine aminotransferase: PSAT1 (103562563).
(3) O-Phospho-L-serine => L-Serine. O-Phospho-L-serine + H2O <=> L-Serine + Orthophosphate (R00582, EC 3.1.3.3). Catalysed by phosphoserine phosphatase: PSPH (103566045).

Reaction sequence 2:
(1) Choline => Betaine aldehyde. Choline + Acceptor <=> Betaine aldehyde + Reduced acceptor (R01025, EC 1.1.99.1). Catalysed by choline dehydrogenase: CHDH (103560750).
(2) Betaine aldehyde => Betaine. Betaine aldehyde + NAD+ + H2O <=> Betaine + NADH + 2 H+ (R02565, EC 1.2.1.8). Catalysed by aldehyde dehydrogenase family 7 member A1: ALDH7A1 (103557440). Alternatively: Betaine aldehyde + NADP+ + H2O <=> Betaine + NADPH + 2 H+ (R02566, EC 1.2.1.8). Catalysed by aldehyde dehydrogenase family 7 member A1: ALDH7A1.

Reaction sequence 3:
(1) Glycine + Lipoylprotein <=> [Protein]-S8-aminomethyldihydrolipoyllysine + CO2 (R03425, EC 1.4.4.2). Catalysed by glycine cleavage system P protein (glycine dehydrogenase): GLDC (103565555).
(2) [Protein]-S8-aminomethyldihydrolipoyllysine + Tetrahydrofolate <=> Dihydrolipoylprotein + 5,10-Methylenetetrahydrofolate + Ammonia (R04125, EC 2.1.2.10). Catalysed by glycine cleavage system T protein (aminomethyltransferase): AMT (103553411).
(3) Dihydrolipoylprotein => Lipoylprotein. Dihydrolipoylprotein + NAD+ <=> Lipoylprotein + NADH + H+ (R03815, EC 1.8.1.4). Catalysed by dihydrolipoyl dehydrogenase: DLD (103567993), DLD (103542431).
(4) From the substrate of step 2: Glycine + Tetrahydrofolate => Ammonia + 5,10-Methylenetetrahydrofolate. Glycine + Tetrahydrofolate + NAD+ <=> 5,10-Methylenetetrahydrofolate + Ammonia + CO2 + NADH + H+ (R01221, EC 1.4.1.27). Catalysed by glycine cleavage system P protein (glycine dehydrogenase): GLDC; dihydrolipoyl dehydrogenase: DLD; glycine cleavage system T protein (aminomethyltransferase): AMT; glycine cleavage system H protein: GCSH (103554671).

Reaction sequence 4:
(1) Betaine => N,N-Dimethylglycine. Betaine + L-Homocysteine <=> N,N-Dimethylglycine + L-Methionine (R02821, EC 2.1.1.5). Catalysed by betaine-homocysteine S-methyltransferase: BHMT (103548663).
(2) N,N-Dimethylglycine => Sarcosine. N,N-Dimethylglycine + Tetrahydrofolate + Electron-transferring flavoprotein <=> Sarcosine + 5,10-Methylenetetrahydrofolate + Reduced electron-transferring flavoprotein (R01565, EC 1.5.8.4). Catalysed by dimethylglycine dehydrogenase: DMGDH (103548668).
(3) Sarcosine => Glycine. Sarcosine + Tetrahydrofolate + Electron-transferring flavoprotein <=> Glycine + 5,10-Methylenetetrahydrofolate + Reduced electron-transferring flavoprotein (R00611, EC 1.5.8.3). Catalysed by sarcosine dehydrogenase: SARDH (103564041).

Reaction sequence 5:
(1) L-Serine + L-Homocysteine => L-Cystathionine. L-Serine + L-Homocysteine <=> L-Cystathionine + H2O (R01290, EC 4.2.1.22). Catalysed by cystathionine beta-synthase: 103559035.
(2) L-Cystathionine <=> L-Cysteine. L-Cystathionine + H2O <=> L-Cysteine + Ammonia + 2-Oxobutanoate (R01001, EC 4.4.1.1). Catalysed by cystathionine gamma-lyase: CTH (103543160).

Reaction sequence 6:
(1) L-Arginine => Guanidinoacetate. L-Arginine + Glycine <=> L-Ornithine + Guanidinoacetate (R00565, EC 2.1.4.1). Catalysed by glycine amidinotransferase: GATM (103554027).
(2) Guanidinoacetate => Creatine. S-Adenosyl-L-methionine + Guanidinoacetate <=> S-Adenosyl-L-homocysteine + Creatine (R01883, EC 2.1.1.2). Catalysed by guanidinoacetate N-methyltransferase: GAMT (103544271).
(3) Creatine => Phosphocreatine. ATP + Creatine <=> ADP + Phosphocreatine (R01881, EC 2.7.3.2). Catalysed by creatine kinase: CKMT2 (103549609), CKMT1B (103556409), CKB (103563414), CKM (103567006).
(4) Phosphocreatine => Creatinine. Phosphocreatine <=> Creatinine + Orthophosphate (R07420). Non-enzymatic.

Further reactions:
- Sarcosine => Glycine. Sarcosine + H2O + Oxygen <=> Glycine + Formaldehyde + Hydrogen peroxide (R00610, EC 1.5.3.1). Catalysed by sarcosine oxidase / L-pipecolate oxidase: PIPOX (103554647).
- Glycine <=> L-Serine. 5,10-Methylenetetrahydrofolate + Glycine + H2O <=> Tetrahydrofolate + L-Serine (R00945, EC 2.1.2.1). Catalysed by glycine hydroxymethyltransferase: SHMT1 (103559087), SHMT2 (103559794).
- L-Serine => Pyruvate. L-Serine <=> Pyruvate + Ammonia (R00220, EC 4.3.1.17, 4.3.1.19). Catalysed by L-serine/L-threonine ammonia-lyase: SDS (103560413), SDSL (103560414).
- L-Threonine <=> Glycine. L-Threonine <=> Glycine + Acetaldehyde (R00751, EC 4.1.2.48). Catalysed by threonine aldolase: 103554050.
- Glycine => Glyoxylate. Glycine + H2O + Oxygen <=> Glyoxylate + Ammonia + Hydrogen peroxide (R00366, EC 1.4.3.3). Catalysed by D-amino-acid oxidase: DAO (103551429).
- Glycine <=> Sarcosine. S-Adenosyl-L-methionine + Glycine <=> S-Adenosyl-L-homocysteine + Sarcosine (R00367, EC 2.1.1.20). Catalysed by glycine N-methyltransferase: GNMT (103548169).
- Glycine <=> L-2-Amino-3-oxobutanoic acid. Acetyl-CoA + Glycine <=> CoA + L-2-Amino-3-oxobutanoic acid (R00371, EC 2.3.1.29). Catalysed by glycine C-acetyltransferase: GCAT (103544996).
- Aminoacetone => Methylglyoxal. Aminoacetone + H2O + Oxygen <=> Methylglyoxal + Ammonia + Hydrogen peroxide (R02529, EC 1.4.3.21, 1.4.3.4). Catalysed by monoamine oxidase: MAOA (103540167), MAOB (103565966); primary-amine oxidase: 103550339, AOC3 (103550340), AOC2 (103550341).
- Glycine <=> Glyoxylate. Glycine + 2-Oxoglutarate <=> Glyoxylate + L-Glutamate (R00372, EC 2.6.1.44). Catalysed by alanine-glyoxylate transaminase / (R)-3-amino-2-methylpropionate-pyruvate transaminase: AGXT2 (103545309); alanine-glyoxylate transaminase / serine-glyoxylate transaminase / serine-pyruvate transaminase: AGXT (103560431).
- Glycine => 5-Aminolevulinate. Succinyl-CoA + Glycine <=> 5-Aminolevulinate + CoA + CO2 (R00830, EC 2.3.1.37). Catalysed by 5-aminolevulinate synthase: ALAS1 (103546488), ALAS2 (103541964).
- Glycine <=> L-Allothreonine. L-Allothreonine <=> Glycine + Acetaldehyde (R06171, EC 4.1.2.48). Catalysed by threonine aldolase: 103554050.
- L-Threonine => 2-Oxobutanoate. L-Threonine <=> 2-Oxobutanoate + Ammonia (R00996, EC 4.3.1.19). Catalysed by L-serine/L-threonine ammonia-lyase: SDS, SDSL.
- L-Threonine => L-2-Amino-3-oxobutanoic acid. L-Threonine + NAD+ <=> L-2-Amino-3-oxobutanoic acid + NADH + H+ (R01465, EC 1.1.1.103). Catalysed by threonine 3-dehydrogenase: 103565980.
- L-Serine <=> Hydroxypyruvate. L-Serine + Pyruvate <=> Hydroxypyruvate + L-Alanine (R00585, EC 2.6.1.51). Catalysed by alanine-glyoxylate transaminase / serine-glyoxylate transaminase / serine-pyruvate transaminase: AGXT.
- L-Serine <=> Glycine. L-Serine + Glyoxylate <=> Hydroxypyruvate + Glycine (R00588, EC 2.6.1.45). Catalysed by alanine-glyoxylate transaminase / serine-glyoxylate transaminase / serine-pyruvate transaminase: AGXT.
- L-Serine <=> D-Serine (R00589, EC 5.1.1.18). Catalysed by serine racemase: SRR (103554993).
- L-Serine => L-Cysteine. L-Serine + Hydrogen sulfide <=> L-Cysteine + H2O (R00891, EC 4.2.1.22). Catalysed by cystathionine beta-synthase: 103559035.
- D-Glycerate <=> Hydroxypyruvate. D-Glycerate + NAD+ <=> Hydroxypyruvate + NADH + H+ (R01388, EC 1.1.1.81). Catalysed by glyoxylate/hydroxypyruvate reductase: GRHPR (103560692).
- D-Glycerate <=> Hydroxypyruvate. D-Glycerate + NADP+ <=> Hydroxypyruvate + NADPH + H+ (R01392, EC 1.1.1.79, 1.1.1.81). Catalysed by glyoxylate/hydroxypyruvate reductase: GRHPR.
- D-Glycerate => 2-Phospho-D-glycerate. D-Glycerate + ATP <=> 2-Phospho-D-glycerate + ADP (R08572, EC 2.7.1.165). Catalysed by glycerate 2-kinase: GLYCTK (103546518).
- 2-Phospho-D-glycerate <=> 3-Phospho-D-glycerate (R01518, EC 5.4.2.11). Catalysed by 2,3-bisphosphoglycerate-dependent phosphoglycerate mutase: PGAM1 (103558694), PGAM2 (103555609); bisphosphoglycerate/phosphoglycerate mutase: BPGM (103551316).

The pathway described above: Glycine, serine and threonine metabolism - Equus przewalskii (Przewalski's horse)
KEGG pathway epz00260
Class: Metabolism > Amino acid metabolism

Serine is derived from 3-phospho-D-glycerate, an intermediate of glycolysis, and glycine is derived from serine. Threonine is an essential amino acid, which animals cannot synthesize. In bacteria and plants, threonine is derived from aspartate.

Modules complete in this genome:
- Serine biosynthesis, glycerate-3P => serine (M00020)
- Cysteine biosynthesis, homocysteine + serine => cysteine (M00338)
- Creatine pathway (M00047)
- Betaine biosynthesis, choline => betaine (M00555)
- Glycine cleavage system (M00621)
- Betaine metabolism, animals, betaine => glycine (M00974)
